Organism: Oryza glumaepatula
Source: PlantRegMap
Method: promoter scan with the factor's binding motif, no further support

Genes with the motif in their promoter (1101):
EPlOGLuG00000000026, EPlOGLuG00000000039, EPlOGLuG00000000057, EPlOGLuG00000000068, EPlOGLuG00000000097, EPlOGLuG00000000126, EPlOGLuG00000000174, EPlOGLuG00000000182, EPlOGLuG00000000211, EPlOGLuG00000000257, EPlOGLuG00000000276, EPlOGLuG00000000281, EPlOGLuG00000000288, EPlOGLuG00000000352, EPlOGLuG00000000370, EPlOGLuG00000000397, EPlOGLuG00000000417, EPlOGLuG00000000432, EPlOGLuG00000000539, EPlOGLuG00000000545, EPlOGLuG00000000553, EPlOGLuG00000000563, EPlOGLuG00000000620, EPlOGLuG00000000635, EPlOGLuG00000000651,
EPlOGLuG00000000670, EPlOGLuG00000000725, EPlOGLuG00000000892, EPlOGLuG00000000941, EPlOGLuG00000000979, EPlOGLuG00000001010, EPlOGLuG00000001118, EPlOGLuG00000001134, EPlOGLuG00000001173, EPlOGLuG00000001187, EPlOGLuG00000001201, EPlOGLuG00000001251, EPlOGLuG00000001254, EPlOGLuG00000001266, EPlOGLuG00000001359, EPlOGLuG00000001525, EPlOGLuG00000001686, EPlOGLuG00000001746, EPlOGLuG00000001755, EPlOGLuG00000002155, EPlOGLuG00000002274, EPlOGLuG00000002321, EPlOGLuG00000002359, EPlOGLuG00000002420, EPlOGLuG00000002475,
EPlOGLuG00000002747, EPlOGLuG00000002809, EPlOGLuG00000002814, EPlOGLuG00000002875, EPlOGLuG00000002960, EPlOGLuG00000002961, EPlOGLuG00000002963, EPlOGLuG00000002976, EPlOGLuG00000002977, EPlOGLuG00000002991, EPlOGLuG00000002998, EPlOGLuG00000003015, EPlOGLuG00000003153, EPlOGLuG00000003160, EPlOGLuG00000003221, EPlOGLuG00000003223, EPlOGLuG00000003277, EPlOGLuG00000003279, EPlOGLuG00000003329, EPlOGLuG00000003331, EPlOGLuG00000003364, EPlOGLuG00000003492, EPlOGLuG00000003500, EPlOGLuG00000003507, EPlOGLuG00000003512,
EPlOGLuG00000003525, EPlOGLuG00000003541, OGLUM01G00630, OGLUM01G00680, OGLUM01G00860, OGLUM01G01650, OGLUM01G02270, OGLUM01G03000, OGLUM01G03080, OGLUM01G03090, OGLUM01G03670, OGLUM01G05200, OGLUM01G06190, OGLUM01G06570, OGLUM01G07330, OGLUM01G07370, OGLUM01G08070, OGLUM01G08290, OGLUM01G08920, OGLUM01G08930, OGLUM01G09660, OGLUM01G09950, OGLUM01G10160, OGLUM01G10350, OGLUM01G10620,
OGLUM01G10640, OGLUM01G10920, OGLUM01G11410, OGLUM01G12190, OGLUM01G12200, OGLUM01G12220, OGLUM01G12400, OGLUM01G13490, OGLUM01G13560, OGLUM01G13630, OGLUM01G14040, OGLUM01G14220, OGLUM01G14500, OGLUM01G14580, OGLUM01G14660, OGLUM01G15160, OGLUM01G15520, OGLUM01G16240, OGLUM01G17140, OGLUM01G17290, OGLUM01G17480, OGLUM01G18260, OGLUM01G18440, OGLUM01G18850, OGLUM01G18860,
OGLUM01G19000, OGLUM01G19550, OGLUM01G19600, OGLUM01G19760, OGLUM01G19770, OGLUM01G20230, OGLUM01G20580, OGLUM01G21440, OGLUM01G21720, OGLUM01G21930, OGLUM01G22050, OGLUM01G22290, OGLUM01G23200, OGLUM01G23420, OGLUM01G23440, OGLUM01G23560, OGLUM01G23640, OGLUM01G24770, OGLUM01G25200, OGLUM01G25630, OGLUM01G25690, OGLUM01G25920, OGLUM01G26870, OGLUM01G27270, OGLUM01G27450,
OGLUM01G27630, OGLUM01G27900, OGLUM01G27930, OGLUM01G28320, OGLUM01G28950, OGLUM01G29020, OGLUM01G29080, OGLUM01G29540, OGLUM01G29610, OGLUM01G30270, OGLUM01G30550, OGLUM01G31400, OGLUM01G31420, OGLUM01G31430, OGLUM01G31600, OGLUM01G31800, OGLUM01G31900, OGLUM01G31970, OGLUM01G32000, OGLUM01G32040, OGLUM01G32480, OGLUM01G32630, OGLUM01G32840, OGLUM01G33210, OGLUM01G33570,
OGLUM01G33890, OGLUM01G33970, OGLUM01G34430, OGLUM01G34690, OGLUM01G36080, OGLUM01G36090, OGLUM01G36670, OGLUM01G36740, OGLUM01G36820, OGLUM01G36900, OGLUM01G37010, OGLUM01G37340, OGLUM01G37650, OGLUM01G37700, OGLUM01G38260, OGLUM01G38600, OGLUM01G38680, OGLUM01G38740, OGLUM01G38850, OGLUM01G38860, OGLUM01G38880, OGLUM01G39140, OGLUM01G39290, OGLUM01G39450, OGLUM01G39720,
OGLUM01G40190, OGLUM01G40680, OGLUM01G40890, OGLUM01G41140, OGLUM01G41270, OGLUM01G41530, OGLUM01G41590, OGLUM01G41980, OGLUM01G42040, OGLUM01G42520, OGLUM01G42990, OGLUM01G43030, OGLUM01G43330, OGLUM01G43560, OGLUM01G43910, OGLUM01G43920, OGLUM01G44560, OGLUM01G45530, OGLUM01G45840, OGLUM01G45850, OGLUM01G46860, OGLUM01G47000, OGLUM01G47260, OGLUM01G47310, OGLUM01G47370,
OGLUM01G48120, OGLUM01G48190, OGLUM01G49180, OGLUM01G49380, OGLUM01G49450, OGLUM02G00010, OGLUM02G00020, OGLUM02G00290, OGLUM02G00310, OGLUM02G00950, OGLUM02G01140, OGLUM02G01300, OGLUM02G01310, OGLUM02G01450, OGLUM02G01880, OGLUM02G02700, OGLUM02G02770, OGLUM02G03600, OGLUM02G03680, OGLUM02G03760, OGLUM02G03770, OGLUM02G04280, OGLUM02G04500, OGLUM02G04510, OGLUM02G05090,
OGLUM02G05680, OGLUM02G05690, OGLUM02G05780, OGLUM02G06540, OGLUM02G06720, OGLUM02G06940, OGLUM02G07180, OGLUM02G07520, OGLUM02G07530, OGLUM02G07670, OGLUM02G07770, OGLUM02G08470, OGLUM02G08970, OGLUM02G10330, OGLUM02G10650, OGLUM02G10900, OGLUM02G11080, OGLUM02G11160, OGLUM02G12200, OGLUM02G12270, OGLUM02G12790, OGLUM02G12860, OGLUM02G12870, OGLUM02G13320, OGLUM02G13460,
OGLUM02G14080, OGLUM02G14280, OGLUM02G14540, OGLUM02G15420, OGLUM02G15650, OGLUM02G15750, OGLUM02G15850, OGLUM02G16270, OGLUM02G17060, OGLUM02G18140, OGLUM02G18270, OGLUM02G19840, OGLUM02G20070, OGLUM02G20080, OGLUM02G20430, OGLUM02G20880, OGLUM02G21800, OGLUM02G22580, OGLUM02G23140, OGLUM02G23310, OGLUM02G23430, OGLUM02G23670, OGLUM02G23700, OGLUM02G24230, OGLUM02G24280,
OGLUM02G24650, OGLUM02G24840, OGLUM02G25300, OGLUM02G25350, OGLUM02G25740, OGLUM02G25890, OGLUM02G26370, OGLUM02G26580, OGLUM02G26930, OGLUM02G26970, OGLUM02G27210, OGLUM02G27420, OGLUM02G28160, OGLUM02G28300, OGLUM02G28430, OGLUM02G28660, OGLUM02G28770, OGLUM02G28780, OGLUM02G28810, OGLUM02G29070, OGLUM02G29330, OGLUM02G29700, OGLUM02G29880, OGLUM02G30510, OGLUM02G30970,
OGLUM02G31150, OGLUM02G31170, OGLUM02G31290, OGLUM02G31500, OGLUM02G31870, OGLUM02G32470, OGLUM02G32640, OGLUM02G32890, OGLUM02G33040, OGLUM02G33080, OGLUM02G33090, OGLUM02G34170, OGLUM02G34750, OGLUM02G34760, OGLUM02G35040, OGLUM02G35410, OGLUM02G35580, OGLUM02G35700, OGLUM02G36030, OGLUM02G36230, OGLUM02G36600, OGLUM02G36900, OGLUM02G36920, OGLUM02G36950, OGLUM02G37610,
OGLUM02G37640, OGLUM02G38000, OGLUM02G38400, OGLUM02G39450, OGLUM02G39690, OGLUM03G00170, OGLUM03G00220, OGLUM03G00500, OGLUM03G00600, OGLUM03G00620, OGLUM03G01020, OGLUM03G01440, OGLUM03G01460, OGLUM03G01780, OGLUM03G02150, OGLUM03G02270, OGLUM03G02280, OGLUM03G02760, OGLUM03G03170, OGLUM03G03240, OGLUM03G03460, OGLUM03G03510, OGLUM03G04780, OGLUM03G05540, OGLUM03G06090,
OGLUM03G06770, OGLUM03G07540, OGLUM03G07650, OGLUM03G07760, OGLUM03G09140, OGLUM03G09260, OGLUM03G09820, OGLUM03G09990, OGLUM03G10530, OGLUM03G10640, OGLUM03G11240, OGLUM03G11250, OGLUM03G11540, OGLUM03G11790, OGLUM03G12650, OGLUM03G12680, OGLUM03G12750, OGLUM03G13110, OGLUM03G13510, OGLUM03G13550, OGLUM03G14960, OGLUM03G14990, OGLUM03G15410, OGLUM03G15520, OGLUM03G15710,
OGLUM03G15900, OGLUM03G16250, OGLUM03G16450, OGLUM03G16570, OGLUM03G16810, OGLUM03G17230, OGLUM03G17730, OGLUM03G17920, OGLUM03G18220, OGLUM03G18250, OGLUM03G18370, OGLUM03G18800, OGLUM03G21220, OGLUM03G21600, OGLUM03G22040, OGLUM03G22330, OGLUM03G22590, OGLUM03G22620, OGLUM03G22800, OGLUM03G22910, OGLUM03G24780, OGLUM03G25170, OGLUM03G25300, OGLUM03G25490, OGLUM03G26520,
OGLUM03G27340, OGLUM03G27850, OGLUM03G28100, OGLUM03G28350, OGLUM03G28540, OGLUM03G28630, OGLUM03G28820, OGLUM03G28890, OGLUM03G29430, OGLUM03G29580, OGLUM03G29900, OGLUM03G30030, OGLUM03G30540, OGLUM03G30700, OGLUM03G31120, OGLUM03G32000, OGLUM03G32390, OGLUM03G32420, OGLUM03G32640, OGLUM03G32870, OGLUM03G32890, OGLUM03G32960, OGLUM03G33050, OGLUM03G33380, OGLUM03G33580,
OGLUM03G33890, OGLUM03G33940, OGLUM03G34100, OGLUM03G34120, OGLUM03G35040, OGLUM03G35080, OGLUM03G35310, OGLUM03G35640, OGLUM03G35930, OGLUM03G35980, OGLUM03G36220, OGLUM03G36530, OGLUM03G36750, OGLUM03G37570, OGLUM03G37730, OGLUM03G37770, OGLUM03G38370, OGLUM03G38490, OGLUM03G38630, OGLUM03G38840, OGLUM03G39360, OGLUM03G39500, OGLUM03G39880, OGLUM03G39970, OGLUM03G40050,
OGLUM03G40250, OGLUM03G40510, OGLUM03G41100, OGLUM03G41600, OGLUM03G41610, OGLUM03G41710, OGLUM04G00430, OGLUM04G00620, OGLUM04G00700, OGLUM04G01290, OGLUM04G01300, OGLUM04G02260, OGLUM04G02540, OGLUM04G02660, OGLUM04G03870, OGLUM04G04640, OGLUM04G04950, OGLUM04G05300, OGLUM04G05580, OGLUM04G05770, OGLUM04G06550, OGLUM04G06740, OGLUM04G07310, OGLUM04G07390, OGLUM04G07590,
OGLUM04G08560, OGLUM04G08680, OGLUM04G08900, OGLUM04G08950, OGLUM04G09200, OGLUM04G10370, OGLUM04G11770, OGLUM04G11960, OGLUM04G12630, OGLUM04G12800, OGLUM04G12820, OGLUM04G13460, OGLUM04G13820, OGLUM04G13980, OGLUM04G14850, OGLUM04G15000, OGLUM04G15070, OGLUM04G15230, OGLUM04G15520, OGLUM04G16120, OGLUM04G16160, OGLUM04G16830, OGLUM04G17110, OGLUM04G17170, OGLUM04G17870,
OGLUM04G17960, OGLUM04G18030, OGLUM04G18360, OGLUM04G18410, OGLUM04G18500, OGLUM04G18950, OGLUM04G19200, OGLUM04G19290, OGLUM04G19340, OGLUM04G19670, OGLUM04G19730, OGLUM04G19820, OGLUM04G19860, OGLUM04G19990, OGLUM04G20170, OGLUM04G20670, OGLUM04G21500, OGLUM04G21660, OGLUM04G21820, OGLUM04G22080, OGLUM04G22280, OGLUM04G22540, OGLUM04G23070, OGLUM04G23160, OGLUM04G23180,
OGLUM04G23390, OGLUM04G23450, OGLUM04G23540, OGLUM04G23890, OGLUM04G24000, OGLUM04G24030, OGLUM04G24040, OGLUM04G24450, OGLUM04G24460, OGLUM04G24770, OGLUM04G24880, OGLUM04G25740, OGLUM04G26500, OGLUM04G26720, OGLUM04G26780, OGLUM04G26840, OGLUM04G27050, OGLUM04G27330, OGLUM04G27370, OGLUM04G28170, OGLUM04G28200, OGLUM04G28340, OGLUM04G28860, OGLUM04G29230, OGLUM04G29590,
OGLUM04G29710, OGLUM04G30040, OGLUM04G30080, OGLUM04G30640, OGLUM04G30920, OGLUM05G00090, OGLUM05G01260, OGLUM05G01280, OGLUM05G01960, OGLUM05G02010, OGLUM05G02450, OGLUM05G02900, OGLUM05G03220, OGLUM05G03420, OGLUM05G03490, OGLUM05G04050, OGLUM05G04210, OGLUM05G04530, OGLUM05G04550, OGLUM05G04760, OGLUM05G05280, OGLUM05G05340, OGLUM05G05370, OGLUM05G05530, OGLUM05G05660,
OGLUM05G06000, OGLUM05G06080, OGLUM05G06090, OGLUM05G06660, OGLUM05G07290, OGLUM05G07460, OGLUM05G07630, OGLUM05G08620, OGLUM05G09810, OGLUM05G10190, OGLUM05G10390, OGLUM05G10430, OGLUM05G10680, OGLUM05G10880, OGLUM05G11290, OGLUM05G12390, OGLUM05G12400, OGLUM05G13310, OGLUM05G13480, OGLUM05G13720, OGLUM05G13750, OGLUM05G14200, OGLUM05G14590, OGLUM05G14600, OGLUM05G14670,
OGLUM05G14860, OGLUM05G15210, OGLUM05G15250, OGLUM05G15260, OGLUM05G15300, OGLUM05G15820, OGLUM05G15880, OGLUM05G16600, OGLUM05G17220, OGLUM05G17330, OGLUM05G17790, OGLUM05G17980, OGLUM05G18100, OGLUM05G18420, OGLUM05G18570, OGLUM05G19040, OGLUM05G19410, OGLUM05G19490, OGLUM05G19640, OGLUM05G19690, OGLUM05G19700, OGLUM05G20430, OGLUM05G20630, OGLUM05G21700, OGLUM05G22710,
OGLUM05G23000, OGLUM05G23010, OGLUM05G23250, OGLUM05G23320, OGLUM05G23380, OGLUM05G23580, OGLUM05G23740, OGLUM05G23860, OGLUM05G24110, OGLUM05G24400, OGLUM05G24420, OGLUM05G24910, OGLUM05G24920, OGLUM05G25310, OGLUM05G25410, OGLUM05G25510, OGLUM05G25740, OGLUM05G25980, OGLUM05G26000, OGLUM05G26100, OGLUM05G26170, OGLUM05G26220, OGLUM05G26300, OGLUM05G27370, OGLUM05G27490,
OGLUM05G28060, OGLUM05G28390, OGLUM05G28450, OGLUM05G28460, OGLUM05G29220, OGLUM06G00780, OGLUM06G00800, OGLUM06G00960, OGLUM06G01170, OGLUM06G01830, OGLUM06G02620, OGLUM06G02730, OGLUM06G03310, OGLUM06G03320, OGLUM06G03330, OGLUM06G03450, OGLUM06G03960, OGLUM06G04470, OGLUM06G04710, OGLUM06G05110, OGLUM06G05890, OGLUM06G07270, OGLUM06G07470, OGLUM06G07720, OGLUM06G08630,
OGLUM06G10720, OGLUM06G10930, OGLUM06G11490, OGLUM06G11890, OGLUM06G12300, OGLUM06G12890, OGLUM06G12910, OGLUM06G13230, OGLUM06G13780, OGLUM06G13880, OGLUM06G14040, OGLUM06G14820, OGLUM06G15000, OGLUM06G15060, OGLUM06G15990, OGLUM06G16320, OGLUM06G16380, OGLUM06G18470, OGLUM06G19690, OGLUM06G19950, OGLUM06G20000, OGLUM06G20340, OGLUM06G21180, OGLUM06G21340, OGLUM06G22260,
OGLUM06G23150, OGLUM06G23260, OGLUM06G23430, OGLUM06G23450, OGLUM06G23500, OGLUM06G23790, OGLUM06G23930, OGLUM06G23950, OGLUM06G25140, OGLUM06G25660, OGLUM06G25830, OGLUM06G25910, OGLUM06G26150, OGLUM06G26310, OGLUM06G26560, OGLUM06G26650, OGLUM06G26910, OGLUM06G26920, OGLUM06G26940, OGLUM06G26960, OGLUM06G27080, OGLUM06G27320, OGLUM06G27330, OGLUM06G27490, OGLUM06G27930,
OGLUM06G28040, OGLUM06G28110, OGLUM06G28250, OGLUM06G28610, OGLUM06G28790, OGLUM06G28820, OGLUM06G29170, OGLUM06G29430, OGLUM06G29670, OGLUM07G00080, OGLUM07G01220, OGLUM07G02340, OGLUM07G02520, OGLUM07G03190, OGLUM07G03450, OGLUM07G03940, OGLUM07G04510, OGLUM07G04520, OGLUM07G04550, OGLUM07G05150, OGLUM07G05320, OGLUM07G05710, OGLUM07G06010, OGLUM07G06300, OGLUM07G07680,
OGLUM07G08410, OGLUM07G08620, OGLUM07G08740, OGLUM07G09370, OGLUM07G09470, OGLUM07G09750, OGLUM07G09830, OGLUM07G10460, OGLUM07G10620, OGLUM07G11070, OGLUM07G11720, OGLUM07G11810, OGLUM07G12000, OGLUM07G13890, OGLUM07G13940, OGLUM07G14310, OGLUM07G14410, OGLUM07G14500, OGLUM07G15140, OGLUM07G15150, OGLUM07G15910, OGLUM07G15960, OGLUM07G16050, OGLUM07G16100, OGLUM07G16440,
OGLUM07G16970, OGLUM07G17700, OGLUM07G18240, OGLUM07G18540, OGLUM07G18730, OGLUM07G19020, OGLUM07G19790, OGLUM07G20800, OGLUM07G21640, OGLUM07G22180, OGLUM07G23280, OGLUM07G23370, OGLUM07G23680, OGLUM07G24270, OGLUM07G25400, OGLUM07G26610, OGLUM07G26840, OGLUM07G27110, OGLUM07G27420, OGLUM07G27430, OGLUM08G01030, OGLUM08G01120, OGLUM08G01160, OGLUM08G01190, OGLUM08G01760,
OGLUM08G01770, OGLUM08G01950, OGLUM08G02020, OGLUM08G02140, OGLUM08G02180, OGLUM08G02700, OGLUM08G03300, OGLUM08G03600, OGLUM08G03870, OGLUM08G03920, OGLUM08G03930, OGLUM08G04010, OGLUM08G04060, OGLUM08G04310, OGLUM08G04450, OGLUM08G04720, OGLUM08G04770, OGLUM08G04820, OGLUM08G05110, OGLUM08G05620, OGLUM08G05690, OGLUM08G06030, OGLUM08G06800, OGLUM08G07040, OGLUM08G07160,
OGLUM08G07260, OGLUM08G07490, OGLUM08G07580, OGLUM08G07780, OGLUM08G08980, OGLUM08G09350, OGLUM08G09800, OGLUM08G10810, OGLUM08G10990, OGLUM08G11050, OGLUM08G11200, OGLUM08G12340, OGLUM08G12650, OGLUM08G12970, OGLUM08G13130, OGLUM08G13280, OGLUM08G13400, OGLUM08G14250, OGLUM08G14380, OGLUM08G15130, OGLUM08G15450, OGLUM08G15700, OGLUM08G15730, OGLUM08G15850, OGLUM08G16430,
OGLUM08G16520, OGLUM08G17590, OGLUM08G18150, OGLUM08G19440, OGLUM08G19470, OGLUM08G20030, OGLUM08G20270, OGLUM08G20680, OGLUM08G20690, OGLUM08G20900, OGLUM08G21470, OGLUM08G22030, OGLUM08G22110, OGLUM08G22380, OGLUM08G23220, OGLUM08G23490, OGLUM08G23550, OGLUM08G23780, OGLUM08G24160, OGLUM08G24600, OGLUM08G24610, OGLUM08G24750, OGLUM08G24780, OGLUM08G25180, OGLUM08G25480,
OGLUM09G00480, OGLUM09G00530, OGLUM09G00830, OGLUM09G02300, OGLUM09G02540, OGLUM09G02600, OGLUM09G02650, OGLUM09G02700, OGLUM09G02900, OGLUM09G03730, OGLUM09G04130, OGLUM09G04560, OGLUM09G05850, OGLUM09G06440, OGLUM09G07870, OGLUM09G08180, OGLUM09G08980, OGLUM09G09060, OGLUM09G09200, OGLUM09G09420, OGLUM09G09560, OGLUM09G09630, OGLUM09G10980, OGLUM09G11170, OGLUM09G11230,
OGLUM09G11550, OGLUM09G12070, OGLUM09G12160, OGLUM09G12510, OGLUM09G12860, OGLUM09G12920, OGLUM09G13200, OGLUM09G13750, OGLUM09G14400, OGLUM09G15160, OGLUM09G15560, OGLUM09G15630, OGLUM09G16050, OGLUM09G16180, OGLUM09G17520, OGLUM09G17750, OGLUM09G18080, OGLUM09G20530, OGLUM09G20540, OGLUM09G20890, OGLUM10G00190, OGLUM10G00600, OGLUM10G01300, OGLUM10G01360, OGLUM10G01920,
OGLUM10G02570, OGLUM10G04130, OGLUM10G04780, OGLUM10G06020, OGLUM10G06040, OGLUM10G06110, OGLUM10G07840, OGLUM10G08790, OGLUM10G09090, OGLUM10G09150, OGLUM10G09310, OGLUM10G09990, OGLUM10G10900, OGLUM10G10960, OGLUM10G10990, OGLUM10G11600, OGLUM10G11640, OGLUM10G11680, OGLUM10G11940, OGLUM10G12430, OGLUM10G12760, OGLUM10G13480, OGLUM10G13500, OGLUM10G13950, OGLUM10G14240,
OGLUM10G14480, OGLUM10G14850, OGLUM10G14970, OGLUM10G15130, OGLUM10G15420, OGLUM10G16280, OGLUM10G16590, OGLUM10G16840, OGLUM10G18760, OGLUM10G18810, OGLUM10G19090, OGLUM10G19100, OGLUM10G19370, OGLUM10G19400, OGLUM10G19440, OGLUM10G19480, OGLUM11G01220, OGLUM11G01570, OGLUM11G02480, OGLUM11G04220, OGLUM11G04250, OGLUM11G04770, OGLUM11G05690, OGLUM11G06140, OGLUM11G06970,
OGLUM11G07050, OGLUM11G07230, OGLUM11G07820, OGLUM11G08240, OGLUM11G08650, OGLUM11G08830, OGLUM11G09510, OGLUM11G09710, OGLUM11G09760, OGLUM11G09810, OGLUM11G09990, OGLUM11G10050, OGLUM11G10410, OGLUM11G11130, OGLUM11G11530, OGLUM11G11680, OGLUM11G12260, OGLUM11G12360, OGLUM11G14900, OGLUM11G16110, OGLUM11G16710, OGLUM11G16970, OGLUM11G17060, OGLUM11G17630, OGLUM11G17950,
OGLUM11G18140, OGLUM11G18180, OGLUM11G19180, OGLUM11G19400, OGLUM11G19600, OGLUM11G19610, OGLUM11G19650, OGLUM11G19780, OGLUM11G20650, OGLUM11G20700, OGLUM11G21910, OGLUM11G22270, OGLUM12G00060, OGLUM12G00790, OGLUM12G00800, OGLUM12G01780, OGLUM12G02180, OGLUM12G02320, OGLUM12G02460, OGLUM12G02900, OGLUM12G03100, OGLUM12G04370, OGLUM12G04430, OGLUM12G04480, OGLUM12G04860,
OGLUM12G05420, OGLUM12G05640, OGLUM12G06570, OGLUM12G07280, OGLUM12G08220, OGLUM12G08260, OGLUM12G08450, OGLUM12G08620, OGLUM12G08830, OGLUM12G09220, OGLUM12G09460, OGLUM12G09950, OGLUM12G10190, OGLUM12G10540, OGLUM12G10550, OGLUM12G10560, OGLUM12G10770, OGLUM12G10780, OGLUM12G11260, OGLUM12G11400, OGLUM12G11480, OGLUM12G11920, OGLUM12G11960, OGLUM12G12400, OGLUM12G12700,
OGLUM12G13040, OGLUM12G14650, OGLUM12G14820, OGLUM12G15450, OGLUM12G16520, OGLUM12G16630, OGLUM12G17160, OGLUM12G17390, OGLUM12G17600, OGLUM12G17830, OGLUM12G18350, OGLUM12G18530, OGLUM12G18660, OGLUM12G18840, OGLUM12G19440, OGLUM12G19530, OGLUM12G19550, OGLUM12G19780, OGLUM12G20290, OGLUM12G20530, OGLUM12G20750, OGLUM12G20890, OGLUM12G20900, OGLUM12G21330, OGLUM12G21340,
OGLUM12G21670

Regulon: OGLUM10G10050 targets
